UMP biosynthesis via salvage pathway in Microbacterium endophyticum

Class: Pyrimidine metabolism. Proteins placed by automatic annotation (unreviewed entries).

Sub-pathway: UMP from uracil
Step 1 of 1: uracil phosphoribosyltransferase (EC 2.4.2.9). Genes: upp (FHX49_001532, A0A7W4V459)
  UMP + diphosphate = 5-phospho-alpha-D-ribose 1-diphosphate + uracil [RHEA:13017]
